MapMan bin: Cell cycle organisation > mitosis and meiosis > metaphase to anaphase transition > Anaphase-Promoting Complex/Cyclosome (APC/C)-dependent ubiquitination > APC/C E3 ubiquitin protein ligase complex > platform subcomplex
Species: Salvia bowleyana
Database: MapMan bin assignment (PLAZA 5.0)
Identifier: 13.3.3.1.1.1
Parent bin: Cell cycle organisation > mitosis and meiosis > metaphase to anaphase transition > Anaphase-Promoting Complex/Cyclosome (APC/C)-dependent ubiquitination > APC/C E3 ubiquitin protein ligase complex
Child terms with annotated genes: Cell cycle organisation > mitosis and meiosis > metaphase to anaphase transition > Anaphase-Promoting Complex/Cyclosome (APC/C)-dependent ubiquitination > APC/C E3 ubiquitin protein ligase complex > platform subcomplex > component APC4 (2); Cell cycle organisation > mitosis and meiosis > metaphase to anaphase transition > Anaphase-Promoting Complex/Cyclosome (APC/C)-dependent ubiquitination > APC/C E3 ubiquitin protein ligase complex > platform subcomplex > component APC5 (2)

Cell cycle organisation > mitosis and meiosis > metaphase to anaphase transition > Anaphase-Promoting Complex/Cyclosome (APC/C)-dependent ubiquitination > APC/C E3 ubiquitin protein ligase complex > platform subcomplex > component APC4 (2):
SalBow7G0885, SalBow7G0840

Cell cycle organisation > mitosis and meiosis > metaphase to anaphase transition > Anaphase-Promoting Complex/Cyclosome (APC/C)-dependent ubiquitination > APC/C E3 ubiquitin protein ligase complex > platform subcomplex > component APC5 (2):
SalBow7G3717, SalBow1G3587
